Betaine biosynthesis via choline pathway in Acinetobacter suaedae

Class: Amine and polyamine biosynthesis. Proteins placed by automatic annotation (unreviewed entries).

Sub-pathway: betaine from betaine aldehyde
Step 1 of 1: betaine-aldehyde dehydrogenase (EC 1.2.1.8); choline dehydrogenase (EC 1.1.99.1). Genes: betA (F2A31_12230, A0A5P1UTZ9)
  betaine aldehyde + NAD(+) + H2O = glycine betaine + NADH + 2 H(+) [RHEA:15305]
  choline + A = betaine aldehyde + AH2 [RHEA:17433]
Step 1 of 1: betaine-aldehyde dehydrogenase (EC 1.2.1.8). Genes: betB (F2A31_12225, A0A5P1UVU8)
  betaine aldehyde + NAD(+) + H2O = glycine betaine + NADH + 2 H(+) [RHEA:15305]
  betaine aldehyde + NADP(+) + H2O = glycine betaine + NADPH + 2 H(+) [RHEA:30067]

Not placed at a step:
Other members. Genes: betI (F2A31_12220, A0A5P1UXR9)
